A KEGG organism pathway
Organism: Bradyrhizobium huanghuaihaiense CB3035
Projected from a reference pathway through KEGG orthologs, so not all of it need apply to this organism.
Only part of this genome's gene assignments is listed here.

Reaction sequence 1 (genes listed for only part of it)
1. 5-Phospho-alpha-D-ribose 1-diphosphate <=> 1-(5-Phospho-D-ribosyl)-ATP. Reaction R01071.
2. 1-(5-Phospho-D-ribosyl)-ATP => Phosphoribosyl-AMP. 1-(5-Phospho-D-ribosyl)-ATP + H2O <=> Phosphoribosyl-AMP + Diphosphate (R04035, EC 3.6.1.31). Catalysed by phosphoribosyl-ATP pyrophosphohydrolase: N2603_00915.
3. Phosphoribosyl-AMP => 5-(5-Phospho-D-ribosylaminoformimino)-1-(5-phosphoribosyl)-imidazole-4-carboxamide. Phosphoribosyl-AMP + H2O <=> 5-(5-Phospho-D-ribosylaminoformimino)-1-(5-phosphoribosyl)-imidazole-4-carboxamide (R04037, EC 3.5.4.19). Catalysed by phosphoribosyl-AMP cyclohydrolase: hisI (N2603_17680).
4. 5-(5-Phospho-D-ribosylaminoformimino)-1-(5-phosphoribosyl)-imidazole-4-carboxamide => N-(5'-Phospho-D-1'-ribulosylformimino)-5-amino-1-(5''-phospho-D-ribosyl)-4-imidazolecarboxamide. Reaction R04640.
5. N-(5'-Phospho-D-1'-ribulosylformimino)-5-amino-1-(5''-phospho-D-ribosyl)-4-imidazolecarboxamide => D-erythro-1-(Imidazol-4-yl)glycerol 3-phosphate. Reaction R04558.
6. D-erythro-1-(Imidazol-4-yl)glycerol 3-phosphate => 3-(Imidazol-4-yl)-2-oxopropyl phosphate. Reaction R03457.
7. 3-(Imidazol-4-yl)-2-oxopropyl phosphate <=> L-Histidinol phosphate. Reaction R03243.
8. L-Histidinol phosphate => L-Histidinol. L-Histidinol phosphate + H2O <=> L-Histidinol + Orthophosphate (R03013, EC 3.1.3.15). Catalysed by histidinol-phosphatase: hisN (N2603_05050).
9. L-Histidinol => L-Histidinal. L-Histidinol + NAD+ <=> L-Histidinal + NADH + H+ (R03012, EC 1.1.1.23). Catalysed by histidinol dehydrogenase: hisD (N2603_41490).
10. L-Histidinal => L-Histidine. L-Histidinal + H2O + NAD+ <=> L-Histidine + NADH + H+ (R01163, EC 1.1.1.23). Catalysed by histidinol dehydrogenase: hisD.

Further reactions
4-Imidazolone-5-propanoate => N-Formimino-L-glutamate. 4-Imidazolone-5-propanoate + H2O <=> N-Formimino-L-glutamate (R02288, EC 3.5.2.7). Catalysed by imidazolonepropionase: hutI (N2603_13935).

The pathway described above: Histidine metabolism - Bradyrhizobium huanghuaihaiense CB3035
KEGG pathway bhua00340
Class: Metabolism > Amino acid metabolism

Modules complete in this genome
Histidine biosynthesis, PRPP => histidine (M00026)
